A KEGG organism pathway
Organism: Kryptolebias marmoratus (mangrove rivulus) (Eukaryotes > Animals > Fishes > other Teleostei)
Derived from the reference map by orthology, which does not show that the pathway is active here.

Reactions:
  Phosphatidylcholine <=> Arachidonate. Phosphatidylcholine + H2O <=> 1-Acyl-sn-glycero-3-phosphocholine + Arachidonate (R01317, EC 3.1.1.4). Catalysed by secretory phospholipase A2: pla2g12b (108234012), 108234954, 108234966, 108236470, pla2g12a (108236780), 108241396, pla2g10 (108243698), 108247143, proca1 (108247278), 108248229; phospholipase B1, membrane-associated: plb1 (108233136), 108233399; cytosolic phospholipase A2: pla2g4ab (108238355), 108245365; calcium-independent phospholipase A2: pla2g6 (108234330); HRAS-like suppressor 3: 108231218, 108245852.
  Arachidonate => Prostaglandin G2. Arachidonate + 2 Oxygen <=> Prostaglandin G2 (R01590, EC 1.14.99.1). Catalysed by prostaglandin-endoperoxide synthase 1: pdcl (108231052), ptgs1 (108233679); prostaglandin-endoperoxide synthase 2: ptgs2b (108238364).
  Prostaglandin G2 => Prostaglandin H2. Prostaglandin H2 + Acceptor + H2O <=> Prostaglandin G2 + Reduced acceptor (R00073, EC 1.14.99.1). Catalysed by prostaglandin-endoperoxide synthase 1: pdcl, ptgs1; prostaglandin-endoperoxide synthase 2: ptgs2b.
  Prostaglandin F2alpha => 15-Keto-prostaglandin F2alpha. Prostaglandin F2alpha + NAD+ <=> 15-Keto-prostaglandin F2alpha + NADH + H+ (R02683, EC 1.1.1.141). Catalysed by 15-hydroxyprostaglandin dehydrogenase (NAD): hpgd (108229147), 108238042.
  Prostaglandin H2 <=> Prostaglandin E2 (R02265, EC 5.3.99.3). Catalysed by microsomal prostaglandin-E synthase 2: ptgesl (108242757); microsomal prostaglandin-E synthase 1: ptges (108230919); cytosolic prostaglandin-E synthase: ptges3a (108244561).
  Prostaglandin E2 => (5Z,13E)-11alpha-Hydroxy-9,15-dioxoprost-5,13-dienoate. Prostaglandin E2 + NAD+ <=> (5Z,13E)-11alpha-Hydroxy-9,15-dioxoprost-5,13-dienoate + NADH + H+ (R02580, EC 1.1.1.141). Catalysed by 15-hydroxyprostaglandin dehydrogenase (NAD): hpgd, 108238042.
  (5Z,13E)-11alpha-Hydroxy-9,15-dioxoprost-5,13-dienoate => (5Z)-11alpha-Hydroxy-9,15-dioxoprostanoate. (5Z)-11alpha-Hydroxy-9,15-dioxoprostanoate + NAD+ <=> (5Z,13E)-11alpha-Hydroxy-9,15-dioxoprost-5,13-dienoate + NADH + H+ (R04556, EC 1.3.1.48). Catalysed by prostaglandin reductase 3: 108232249; prostaglandin reductase 1: 108245899; prostaglandin reductase 2: ptgr2 (108239038).
  (5Z,13E)-11alpha-Hydroxy-9,15-dioxoprost-5,13-dienoate => (5Z)-11alpha-Hydroxy-9,15-dioxoprostanoate. (5Z)-11alpha-Hydroxy-9,15-dioxoprostanoate + NADP+ <=> (5Z,13E)-11alpha-Hydroxy-9,15-dioxoprost-5,13-dienoate + NADPH + H+ (R04557, EC 1.3.1.48). Catalysed by prostaglandin reductase 3: 108232249; prostaglandin reductase 1: 108245899; prostaglandin reductase 2: ptgr2.
  Prostaglandin E2 => Prostaglandin F2alpha. Prostaglandin F2alpha + NADP+ <=> Prostaglandin E2 + NADPH + H+ (R02581, EC 1.1.1.184, 1.1.1.189). Catalysed by carbonyl reductase 1: 108250748, 108250751.
  Prostaglandin H2 <=> Prostaglandin D2 (R02266, EC 5.3.99.2). Catalysed by prostaglandin-H2 D-isomerase: zgc:153704 (108236998), ptgdsb.1 (108243171).
  Prostaglandin H2 <=> Prostaglandin I2 (R02267, EC 5.3.99.4). Catalysed by prostacyclin synthase: ptgis (108231375), 108235780.
  Prostaglandin H2 <=> Thromboxane A2 (R02268, EC 5.3.99.5). Catalysed by thromboxane-A synthase: tbxas1 (108237448), 108237512, 108237513, 108237514, 108237515.
  Prostaglandin H2 => Prostaglandin F2alpha. Thioredoxin + Prostaglandin H2 <=> Thioredoxin disulfide + Prostaglandin F2alpha (R09506, EC 1.11.1.20). Catalysed by prostamide/prostaglandin F2alpha synthase: prxl2b (108231542).
  Arachidonate => 15(S)-HPETE. Arachidonate + Oxygen <=> 15(S)-HPETE (R01593, EC 1.13.11.33). Catalysed by arachidonate 15-lipoxygenase (second type) / 8-lipoxygenase (S-type): 108245609, 108248081, 108248088.
  15(S)-HPETE => (15S)-15-Hydroxy-5,8,11-cis-13-trans-eicosatetraenoate. 2 Glutathione + 15(S)-HPETE <=> Glutathione disulfide + (15S)-15-Hydroxy-5,8,11-cis-13-trans-eicosatetraenoate + H2O (R07035, EC 1.11.1.12). Catalysed by phospholipid-hydroperoxide glutathione peroxidase: gpx4a (108230562), 108239424.
  15(S)-HPETE <=> 15H-11,12-EETA (R07042, EC 1.14.14.1). Catalysed by cytochrome P450 family 2 subfamily J: 108230681, 108230682, 108230683, 108230684, 108230685.
  15H-11,12-EETA => 11,12,15-THETA. 15H-11,12-EETA + H2O <=> 11,12,15-THETA (R07044, EC 1.14.14.1). Catalysed by cytochrome P450 family 2 subfamily J: 108230681, 108230682, 108230683, 108230684, 108230685.
  15(S)-HPETE <=> 11H-14,15-EETA (R07043, EC 1.14.14.1). Catalysed by cytochrome P450 family 2 subfamily J: 108230681, 108230682, 108230683, 108230684, 108230685.
  11H-14,15-EETA => 11,14,15-THETA. 11H-14,15-EETA + H2O <=> 11,14,15-THETA (R07045, EC 1.14.14.1). Catalysed by cytochrome P450 family 2 subfamily J: 108230681, 108230682, 108230683, 108230684, 108230685.
  Arachidonate => 5(S)-HPETE. Arachidonate + Oxygen <=> 5(S)-HPETE (R01595, EC 1.13.11.34). Catalysed by arachidonate 5-lipoxygenase: 108243211.
  5(S)-HPETE => Leukotriene A4. 5(S)-HPETE <=> Leukotriene A4 + H2O (R03058, EC 1.13.11.34). Catalysed by arachidonate 5-lipoxygenase: 108243211.
  Leukotriene A4 => Leukotriene B4. Leukotriene A4 + H2O <=> Leukotriene B4 (R03057, EC 3.3.2.6). Catalysed by leukotriene-A4 hydrolase: lta4h (108251748).
  Leukotriene B4 => 12-Keto-leukotriene B4. Leukotriene B4 + NAD+ <=> 12-Keto-leukotriene B4 + H+ + NADH (R03863, EC 1.3.1.48). Catalysed by prostaglandin reductase 3: 108232249; prostaglandin reductase 1: 108245899; prostaglandin reductase 2: ptgr2.
  Leukotriene B4 => 12-Keto-leukotriene B4. Leukotriene B4 + NADP+ <=> 12-Keto-leukotriene B4 + H+ + NADPH (R03864, EC 1.3.1.48). Catalysed by prostaglandin reductase 3: 108232249; prostaglandin reductase 1: 108245899; prostaglandin reductase 2: ptgr2.
  Leukotriene A4 => Leukotriene C4. Leukotriene A4 + Glutathione <=> Leukotriene C4 (R03059, EC 4.4.1.20). Catalysed by leukotriene-C4 synthase: ltc4s (108251405).
  Leukotriene C4 => Leukotriene D4. Leukotriene C4 + H2O <=> Leukotriene D4 + L-Glutamate (R09875, EC 3.4.19.14). Catalysed by gamma-glutamyltranspeptidase / glutathione hydrolase / leukotriene-C4 hydrolase: ggt1b (108232615), ggt5b (108232732), 108234911, 108234940, 108234958, ggt1a (108234964).
  5(S)-HPETE => 5(S)-HETE. 2 Glutathione + 5(S)-HPETE <=> Glutathione disulfide + 5(S)-HETE + H2O (R07034, EC 1.11.1.12). Catalysed by phospholipid-hydroperoxide glutathione peroxidase: gpx4a, 108239424.
  Arachidonate => 12(S)-HPETE. Arachidonate + Oxygen <=> 12(S)-HPETE (R01596, EC 1.13.11.31). Catalysed by arachidonate 12-lipoxygenase: alox12 (108242243).
  12(S)-HPETE <=> Hepoxilin A3 (R07039, EC 5.4.4.7). Catalysed by hydroperoxy icosatetraenoate dehydratase/isomerase: zgc:152891 (108228955), 108240061.
  12(S)-HPETE <=> Hepoxilin B3 (R07040, EC 5.4.4.7). Catalysed by hydroperoxy icosatetraenoate dehydratase/isomerase: zgc:152891, 108240061.
  12(S)-HPETE => 12(S)-HETE. 2 Glutathione + 12(S)-HPETE <=> Glutathione disulfide + 12(S)-HETE + H2O (R13043, EC 1.11.1.12). Catalysed by phospholipid-hydroperoxide glutathione peroxidase: gpx4a, 108239424.
  12(S)-HPETE => 12-OxoETE. 12(S)-HPETE <=> 12-OxoETE + H2O (R13045, EC 4.2.1.152). Catalysed by hydroperoxy icosatetraenoate dehydratase/isomerase: zgc:152891, 108240061.
  12(R)-HPETE => 12-OxoETE. 12(R)-HPETE <=> 12-OxoETE + H2O (R13044, EC 4.2.1.152). Catalysed by hydroperoxy icosatetraenoate dehydratase/isomerase: zgc:152891, 108240061.
  Arachidonate => 20-HETE. Arachidonate + [Reduced NADPH---hemoprotein reductase] + Oxygen <=> 20-HETE + [Oxidized NADPH---hemoprotein reductase] + H2O (R07041, EC 1.14.14.80). Catalysed by long-chain fatty acid omega-monooxygenase: cyp2u1 (108233799).
  Arachidonate => 19(S)-HETE. Arachidonate + [Reduced NADPH---hemoprotein reductase] + Oxygen <=> 19(S)-HETE + [Oxidized NADPH---hemoprotein reductase] + H2O (R07046, EC 1.14.14.1, 1.14.14.80). Catalysed by cytochrome P450 family 2 subfamily J: 108230681, 108230682, 108230683, 108230684, 108230685; long-chain fatty acid omega-monooxygenase: cyp2u1.
  Arachidonate => 14,15-EET. Arachidonate + Oxygen + NADPH + H+ <=> 14,15-EET + NADP+ + H2O (R07048, EC 1.14.14.1). Catalysed by cytochrome P450 family 2 subfamily J: 108230681, 108230682, 108230683, 108230684, 108230685.
  14,15-EET => 14,15-DHET. 14,15-EET + H2O <=> 14,15-DHET (R07108, EC 3.3.2.10). Catalysed by soluble epoxide hydrolase / lipid-phosphate phosphatase: ephx2 (108246829).
  Arachidonate => 11,12-EET. Arachidonate + Oxygen + NADPH + H+ <=> 11,12-EET + NADP+ + H2O (R07050, EC 1.14.14.1). Catalysed by cytochrome P450 family 2 subfamily J: 108230681, 108230682, 108230683, 108230684, 108230685.
  11,12-EET => 11,12-DHET. 11,12-EET + H2O <=> 11,12-DHET (R07109, EC 3.3.2.10). Catalysed by soluble epoxide hydrolase / lipid-phosphate phosphatase: ephx2.
  Arachidonate => 8,9-EET. Arachidonate + Oxygen + NADPH + H+ <=> 8,9-EET + NADP+ + H2O (R07051, EC 1.14.14.1). Catalysed by cytochrome P450 family 2 subfamily J: 108230681, 108230682, 108230683, 108230684, 108230685.
  8,9-EET => 8,9-DHET. 8,9-EET + H2O <=> 8,9-DHET (R07110, EC 3.3.2.10). Catalysed by soluble epoxide hydrolase / lipid-phosphate phosphatase: ephx2.
  Arachidonate => 5,6-EET. Arachidonate + Oxygen + NADPH + H+ <=> 5,6-EET + NADP+ + H2O (R07052, EC 1.14.14.1). Catalysed by cytochrome P450 family 2 subfamily J: 108230681, 108230682, 108230683, 108230684, 108230685.
  5,6-EET => 5,6-DHET. 5,6-EET + H2O <=> 5,6-DHET (R07111, EC 3.3.2.10). Catalysed by soluble epoxide hydrolase / lipid-phosphate phosphatase: ephx2.
  Arachidonate => 8(S)-HPETE. Arachidonate + Oxygen <=> 8(S)-HPETE (R07053, EC 1.13.11.-). Catalysed by arachidonate 15-lipoxygenase (second type) / 8-lipoxygenase (S-type): 108245609, 108248081, 108248088.

Name of this pathway: Arachidonic acid metabolism - Kryptolebias marmoratus (mangrove rivulus)
KEGG pathway kmr00590
Class: Metabolism > Lipid metabolism
